FMN biosynthesis in Deinococcus humi

Class: Cofactor biosynthesis. Proteins placed by automatic annotation (unreviewed entries).

Sub-pathway: FMN from riboflavin (ATP route)
Step 1 of 1: riboflavin kinase (EC 2.7.1.26); FAD synthase (EC 2.7.7.2). Genes: HNQ08_001469 (A0A7W8JSL2)
  riboflavin + ATP = FMN + ADP + H(+) [RHEA:14357]
  FMN + ATP + H(+) = FAD + diphosphate [RHEA:17237]
